Prephenate biosynthesis in Gracilimonas mengyeensis

Class: Metabolic intermediate biosynthesis. Proteins placed by automatic annotation (unreviewed entries).

Sub-pathway: prephenate from chorismate
Step 1 of 1: chorismate mutase (EC 5.4.99.5); prephenate dehydratase (EC 4.2.1.51). Genes: SAMN06265219_10489 (A0A521C204)
  chorismate = prephenate [RHEA:13897]
  prephenate + H(+) = 3-phenylpyruvate + CO2 + H2O [RHEA:21648]
